Pathway: Caffeine metabolism - Galeopterus variegatus (Sunda flying lemur)
KEGG pathway gvr00232
Organism: Galeopterus variegatus (Sunda flying lemur) (Eukaryotes > Animals > Mammals > Dermoptera)
Derived from the reference map by orthology, which does not show that the pathway is active here.
Class: Metabolism > Biosynthesis of other secondary metabolites

[Reactions]
Caffeine => 1,7-Dimethylxanthine. Caffeine + NADPH + Oxygen + H+ <=> 1,7-Dimethylxanthine + NADP+ + Formaldehyde + H2O (R07939, EC 1.14.14.1). Catalysed by cytochrome P450 family 1 subfamily A2: 103588056.
1-Methylxanthine => 1-Methyluric acid. 1-Methylxanthine + H2O + Oxygen <=> 1-Methyluric acid + Hydrogen peroxide (R07942, EC 1.17.3.2). Catalysed by xanthine dehydrogenase/oxidase: XDH (103607881).
1,3,7-Trimethyluric acid => 3,6,8-Trimethylallantoin. 1,3,7-Trimethyluric acid + Oxygen + 2 H2O <=> 3,6,8-Trimethylallantoin + CO2 + Hydrogen peroxide (R07981, EC 1.7.3.3). Catalysed by urate oxidase: 103589597.
1,7-Dimethylxanthine <=> 5-Acetylamino-6-formylamino-3-methyluracil (R07940, EC 2.3.1.5). Catalysed by arylamine N-acetyltransferase: 103581914.
1,7-Dimethylxanthine <=> 1-Methylxanthine (R07943, EC 1.14.14.1). Catalysed by cytochrome P450 family 1 subfamily A2: 103588056.
1,7-Dimethylxanthine <=> 1,7-Dimethyluric acid (R07945, EC 1.14.14.1). Catalysed by cytochrome P450 family 1 subfamily A2: 103588056.
1,7-Dimethylxanthine => 1,7-Dimethyluric acid. 1,7-Dimethylxanthine + Oxygen + H2O <=> 1,7-Dimethyluric acid + Hydrogen peroxide (R07977, EC 1.17.3.2). Catalysed by xanthine dehydrogenase/oxidase: XDH.
Theobromine => 3,7-Dimethyluric acid. Theobromine + H2O + Oxygen <=> 3,7-Dimethyluric acid + Hydrogen peroxide (R07978, EC 1.17.3.2). Catalysed by xanthine dehydrogenase/oxidase: XDH.
7-Methylxanthine => 7-Methyluric acid. 7-Methylxanthine + Oxygen + H2O <=> 7-Methyluric acid + Hydrogen peroxide (R07979, EC 1.17.3.2). Catalysed by xanthine dehydrogenase/oxidase: XDH.
